Organism: Zea mays Oh43
Source: MaizeGDB_E2P2_Oh43 E2P2 pathway table (computationally predicted pathway/genome database)

Reaction steps:
1. geranylgeranyl diphosphate => 9α-copalyl diphosphate (EC 5.5.1.14)
   enzyme: syn-copalyl-diphosphate synthase, encoded by Zm00039ab424400
2. 9α-copalyl diphosphate => stemod-13(17)-ene + diphosphate (EC 4.2.3.34)
   enzyme: stemod-13(17)-ene synthase, encoded by Zm00039ab047800
3. stemod-13(17)-ene + a reduced [NADPH-hemoprotein reductase] + dioxygen => 9β-stemod-13(17)-en-19-ol + an oxidized [NADPH-hemoprotein reductase] + H2O
   no enzyme is linked to this step in the database
4. 9β-stemod-13(17)-en-19-ol + a reduced [NADPH-hemoprotein reductase] + dioxygen => 9β-stemod-13(17)-en-19-al + an oxidized [NADPH-hemoprotein reductase] + 2 H2O
   no enzyme is linked to this step in the database
5. 9β-stemod-13(17)-en-19-al + a reduced [NADPH-hemoprotein reductase] + dioxygen => 9β-stemod-13(17)-en-19-oate + an oxidized [NADPH-hemoprotein reductase] + H2O
   no enzyme is linked to this step in the database
6. stemod-13(17)-ene + 3 reduced [NADPH-hemoprotein reductase] + 3 dioxygen => 9β-stemod-13(17)-en-19-oate + 3 oxidized [NADPH-hemoprotein reductase] + 4 H2O (EC 1.14.14.111)
   no enzyme is linked to this step in the database
   follows step 2
7. 9α-copalyl diphosphate => stemar-13-ene + diphosphate (EC 4.2.3.33)
   no enzyme is linked to this step in the database
   follows step 1
8. 9α-copalyl diphosphate => (-)-9β-pimara-7,15-diene + diphosphate (EC 4.2.3.35)
   no enzyme is linked to this step in the database
   follows step 1
9. geranylgeranyl diphosphate => (-)-ent-copalyl diphosphate (EC 5.5.1.13)
   enzyme: ent-copalyl diphosphate synthase, encoded by Zm00039ab021480, Zm00039ab048730, Zm00039ab168920, Zm00039ab168980, Zm00039ab169000
10. (-)-ent-copalyl diphosphate => ent-sandaracopimaradiene + diphosphate (EC 4.2.3.29)
   no enzyme is linked to this step in the database
11. (-)-ent-copalyl diphosphate => ent-cassa-12,15-diene + diphosphate (EC 4.2.3.28)
   no enzyme is linked to this step in the database
   follows step 9
12. (-)-ent-copalyl diphosphate => ent-pimara-8(14),15-diene + diphosphate (EC 4.2.3.30)
   enzyme: ent-pimara-8(14),15-diene synthase, encoded by Zm00039ab134930
   follows step 9

Genes (8): Zm00039ab424400, Zm00039ab047800, Zm00039ab021480, Zm00039ab048730, Zm00039ab168920, Zm00039ab168980, Zm00039ab169000, Zm00039ab134930

Pathway name: diterpene phytoalexins precursors biosynthesis

Identifier: PWY-2981
Pathway class: Diterpenoid Biosynthesis; Terpenoid Phytoalexin Biosynthesis
Expected taxonomic range: Poaceae
Expected taxonomic range: Poaceae
References: PMID 15341631, 14675427, 15280039, 16215852, 11149940

Summary (from the reference record of this pathway):
General information: Phytoalexins are low-molecular weight compounds that are synthesized and accumulated in plants after exposure to microorganisms. They have been suggested to serve as plant antibiotics in the defense systems of plants [PMID 11149940]. Biosynthesis of phytoalexins is induced in infected leaves of rice plants. Four structurally distinct types of polycyclic diterpenes, oryzalexins A-F, (-)-phytocassanes A-E, momilactones A and B, and oryzalexin S, have been identified as phytoalexins in the infected rice leaves. The diterpenes ent-cassa-12,15-diene, ent-sandaracopimara-8(14),15-diene, 9β-pimara-7,15-diene and stemar-13-ene are thought to be the precursors to phytocassanes A-E, oryzalexins A-F, momilactones A&B and oryzalexin S, respectively [PMID 14675427]. About this pathway: This branched pathways starts with the cyclization of geranylgeranyl diphosphate into ent-copalyl diphosphate and syn-copalyl diphosphate. The catalytic conversion of these two compounds into the four diterpene hydrocarbons is achieved by diterpene cyclases thought to play key roles in the biosynthesis of rice diterpenoid phytoalexins.
